Folate transport and metabolism - Spiroplasma litorale
KEGG pathway sll04981
Organism: Spiroplasma litorale (Prokaryotes > Bacteria > Mycoplasmatota > Spiroplasma)
The steps and any description are KEGG's general ones. This genome's genes are matched to them by orthology.
Class: Organismal Systems > Digestive system

[Genes]
dfrA (SLITO_v1c02710): dihydrofolate reductase [K00287; EC 1.5.1.3]
thyA (SLITO_v1c02700): thymidylate synthase [K00560; EC 2.1.1.45]
